L-leucine biosynthesis in Humisphaera borealis

Class: Amino-acid biosynthesis. Proteins placed by automatic annotation (unreviewed entries).

Sub-pathway: L-leucine from 3-methyl-2-oxobutanoate
Step 1 of 4: 2-isopropylmalate synthase (EC 2.3.3.13). Genes: leuA (IPV69_10460, A0A7M2X1V7)
  3-methyl-2-oxobutanoate + acetyl-CoA + H2O = (2S)-2-isopropylmalate + CoA + H(+) [RHEA:21524]
Step 4 of 4: branched-chain-amino-acid transaminase (EC 2.6.1.42). Genes: ilvE (IPV69_25545, A0A7M2WVF7)
  L-isoleucine + 2-oxoglutarate = (S)-3-methyl-2-oxopentanoate + L-glutamate [RHEA:24801]
  L-leucine + 2-oxoglutarate = 4-methyl-2-oxopentanoate + L-glutamate [RHEA:18321]
  L-valine + 2-oxoglutarate = 3-methyl-2-oxobutanoate + L-glutamate [RHEA:24813]
